Tetrahydrofolate biosynthesis in Trichoderma arundinaceum

Class: Cofactor biosynthesis. Proteins placed by automatic annotation (unreviewed entries).

Sub-pathway: 4-aminobenzoate from chorismate
Step 1 of 2: aminodeoxychorismate synthase (EC 2.6.1.85). Genes: TARUN_956 (A0A395NYT3)
  chorismate + L-glutamine = 4-amino-4-deoxychorismate + L-glutamate [RHEA:11672]

Sub-pathway: 7,8-dihydrofolate from 2-amino-4-hydroxy-6-hydroxymethyl-7,8-dihydropteridine diphosphate and 4-aminobenzoate
Step 1 of 2: dihydropteroate synthase (EC 2.5.1.15); 2-amino-4-hydroxy-6-hydroxymethyldihydropteridine diphosphokinase (EC 2.7.6.3); dihydroneopterin aldolase (EC 4.1.2.25). Genes: TARUN_8036 (A0A395NDN4)
  (7,8-dihydropterin-6-yl)methyl diphosphate + 4-aminobenzoate = 7,8-dihydropteroate + diphosphate [RHEA:19949]
  6-hydroxymethyl-7,8-dihydropterin + ATP = (7,8-dihydropterin-6-yl)methyl diphosphate + AMP + H(+) [RHEA:11412]
  7,8-dihydroneopterin = 6-hydroxymethyl-7,8-dihydropterin + glycolaldehyde [RHEA:10540]

Not placed at a step:
Other members. Genes: TARUN_862 (A0A395NZ24)
